pirenzepine pharmacodynamics pathway
Canis lupus familiaris, Rat Genome Database Pathway Ontology annotations

The pathway of pirenzepine-target interaction and of the biochemical or physiological responses to drug.  Genetic variations can cause differences in the response of the organism to the drug.

Identifier: PW:0001884
Parent terms: is a pirenzepine drug pathway
Evidence codes: ISO sequence orthology

Genes annotated directly: ISO from SMPDB (10):
ATP4A, ATP4B, CA1, CCKBR, CHRM3, CLIC2, GAST, HRH2, SLC26A3, SST
